Pathway: beta-Lactam resistance - Nakamurella sp. PAMC28650
KEGG pathway naka01501
Organism: Nakamurella sp. PAMC28650 (Prokaryotes > Bacteria > Actinomycetota > Nakamurella)
Genes are placed on KEGG's reference pathway by orthology. The organism may not use every step.
Class: Human Diseases > Drug resistance: antimicrobial

The beta-lactam antibiotics are the most widely used group of antibiotics, which exert their effect by interfering with the structural crosslinking of peptidoglycans in bacterial cell walls. Over the past decades, a rapid increase in the number of beta-lactam-resistant clinical isolates is observed. Bacterial resistance to beta-lactam antibiotics can be achieved by any of the following strategies: producing inactivating enzymes called beta-lactamases, altering the beta-lactam targets of penicillin-binding proteins (PBPs), reducing transport of beta-lactams into the periplasmic space via changes in porins, and using the mechanisms for exclusion of beta-lactams by way of efflux pumps. Resistance may result from intrinsic properties of organisms, through gene mutations, and through plasmid- and transposon-specified genes.

Interactions and regulation (reference wiring, genes placed by orthology):
H7F38_17865 [penP] inhibits beta-Lactam antibiotics.
beta-Lactam antibiotics inhibits H7F38_12745 [ftsI].
beta-Lactam antibiotics indirectly activates H7F38_22700 [oppF] group (H7F38_22700 [oppF], H7F38_07015 [oppD], H7F38_08030 [oppD], H7F38_08035 [oppF]).
H7F38_22700 [oppF] group indirectly activates H7F38_03400 [nagZ]/H7F38_04375 [nagZ].

Genes:
H7F38_03400: glycoside hydrolase family 3 protein [K01207; EC 3.2.1.52]
H7F38_04375: glycoside hydrolase family 3 protein [K01207; EC 3.2.1.52]
H7F38_12745: penicillin-binding protein 2 [K03587; EC 3.4.16.4]
H7F38_08035: ABC transporter ATP-binding protein [K10823]
H7F38_22700: ABC transporter ATP-binding protein [K10823, K15583]
H7F38_07015: ABC transporter ATP-binding protein [K15583]
H7F38_08030: ABC transporter ATP-binding protein [K15583]
H7F38_17865: serine hydrolase [K17836; EC 3.5.2.6]

Modules complete in this genome:
beta-Lactam resistance, Bla system (M00627)
